# Vesicle trafficking > exocytic trafficking > secretory vesicle trafficking > ECHIDNA-YIP trafficking complex > component YIP5

Organism: Setaria italica
Source: MapMan bin assignment (PLAZA 5.0)

Genes assigned to this bin (1):
- Seita.5G222700

Identifier: 22.5.3.2.3
Parent bin: Vesicle trafficking > exocytic trafficking > secretory vesicle trafficking > ECHIDNA-YIP trafficking complex
